Organism: Streptomyces qinzhouensis. Proteins placed by automatic annotation (unreviewed entries).

Sub-pathway: menaquinol from 1,4-dihydroxy-2-naphthoate
Step 2 of 2: demethylmenaquinone methyltransferase (EC 2.1.1.163). Genes: menG (FQU76_20125, A0A5B8JKU0)
  a 2-demethylmenaquinol + S-adenosyl-L-methionine = a menaquinol + S-adenosyl-L-homocysteine + H(+) [RHEA:42640]

Not placed at a step:
Member: futalosine hydrolase (EC 3.2.2.26). Genes: mqnB (FQU76_13905, A0A5B8J7Q8)
  futalosine + H2O = dehypoxanthine futalosine + hypoxanthine [RHEA:25904]
Member: aminodeoxyfutalosine synthase (EC 2.5.1.120). Genes: mqnE (FQU76_20070, A0A5B8JEU1)
  3-[(1-carboxyvinyl)-oxy]benzoate + S-adenosyl-L-methionine + H2O = 6-amino-6-deoxyfutalosine + hydrogencarbonate + L-methionine + H(+) [RHEA:33075]
Member: cyclic dehypoxanthinyl futalosine synthase (EC 1.21.98.1). Genes: mqnC (FQU76_20115, A0A5B8IIJ1)
  dehypoxanthine futalosine + S-adenosyl-L-methionine = cyclic dehypoxanthinylfutalosinate + 5'-deoxyadenosine + L-methionine + H(+) [RHEA:33083]
Member: 5,8-dihydroxy-2-naphthoate synthase (EC 4.1.99.29). Genes: mqnD (FQU76_13910, A0A5B8IFR6)
  cyclic dehypoxanthinylfutalosinate = 1,4-dihydroxy-6-naphthoate + dihydroxyacetone [RHEA:33087]
Member: chorismate dehydratase (EC 4.2.1.151). Genes: mqnA (FQU76_20110, A0A5B8JAK9)
  chorismate = 3-[(1-carboxyvinyl)-oxy]benzoate + H2O [RHEA:40051]

Pathway: menaquinone biosynthesis (quinol/quinone metabolism) in Streptomyces qinzhouensis.
